Organism: Corchorus capsularis
Source: CcapsularisCyc enzyme list, placed on PMN pathways by enzyme name (computationally predicted pathway/genome database)

Reaction steps:
1. NAD+ + ATP => H+ + NADP+ + ADP (EC 2.7.1, 2.7.1.23)
   enzyme: NAD kinase, encoded by CCACVL1_12248, CCACVL1_16539, CCACVL1_30344

Genes (3): CCACVL1_12248, CCACVL1_16539, CCACVL1_30344

This is the pathway NADP biosynthesis

Identifier: PWY-8148
Pathway class: NAD Metabolism
Linked pathways: NAD+ -> NAD Biosynthesis
Evidence in the reference record: experimental
